Menaquinone biosynthesis in Pricia antarctica

Class: Quinol/quinone metabolism. Proteins placed by automatic annotation (unreviewed entries).

Sub-pathway: menaquinol from 1,4-dihydroxy-2-naphthoate
Step 1 of 2: 1,4-dihydroxy-2-naphthoate polyprenyltransferase (EC 2.5.1.74). Genes: menA (SAMN05421636_107100, A0A1G7FFN3)
  an all-trans-polyprenyl diphosphate + 1,4-dihydroxy-2-naphthoate + H(+) = a 2-demethylmenaquinol + CO2 + diphosphate [RHEA:26478]
Step 2 of 2: demethylmenaquinone methyltransferase (EC 2.1.1.163). Genes: menG (SAMN05421636_103141, A0A1G6ZXT5)
  a 2-demethylmenaquinol + S-adenosyl-L-methionine = a menaquinol + S-adenosyl-L-homocysteine + H(+) [RHEA:42640]

Not placed at a step:
Member: 2-succinyl-5-enolpyruvyl-6-hydroxy-3-cyclohexene-1-carboxylic-acid synthase (EC 2.2.1.9). Genes: menD (SAMN05421636_10796, A0A1G7FFC7)
  isochorismate + 2-oxoglutarate + H(+) = 5-enolpyruvoyl-6-hydroxy-2-succinyl-cyclohex-3-ene-1-carboxylate + CO2 [RHEA:25593]
Member: 1,4-dihydroxy-2-naphthoyl-CoA synthase (EC 4.1.3.36). Genes: menB (SAMN05421636_10488, A0A1G7BBT6)
  2-succinylbenzoyl-CoA + H(+) = 1,4-dihydroxy-2-naphthoyl-CoA + H2O [RHEA:26562]
